XMP biosynthesis via de novo pathway in Ephemeroptericola cinctiostellae

Class: Purine metabolism. Proteins placed by automatic annotation (unreviewed entries).

Sub-pathway: XMP from IMP
Step 1 of 1: IMP dehydrogenase (EC 1.1.1.205). Genes: guaB (DTO96_100959, A0A345DA45)
  IMP + NAD(+) + H2O = XMP + NADH + H(+) [RHEA:11708]
